Valine, leucine, and isoleucine metabolism in Lactobacillus bifermentans DSM 20003
Subsystem of EMBL GEMs Lactobacillus bifermentans DSM 20003, a genome-scale metabolic model of Lactobacillus bifermentans DSM 20003. It holds 14 reactions and 11 genes.
The model file names no subsystems; reactions are grouped by the subsystem or pathway that their identifiers have in BiGG, VMH, KEGG or MetaCyc, so a group may be only a fragment of its pathway.

1. Acetolactate synthase, EC 2.2.1.6
   H+ + 2 Pyruvate -> (S)-2-Acetolactate + CO2  (cytosol)
   Genes: WP_057904150.1 and WP_057904151.1

2. Dihydroxy-acid dehydratase (2,3-dihydroxy-3-methylbutanoate), EC 4.2.1.9
   (R)-2,3-Dihydroxy-3-methylbutanoate -> 3-Methyl-2-oxobutanoate + H2O  (cytosol)
   Genes: WP_057904148.1 or WP_057904455.1

3. 2-isopropylmalate synthase, EC 2.3.3.13
   3-Methyl-2-oxobutanoate + Acetyl-CoA + H2O -> 3-Carboxy-3-hydroxy-4-methylpentanoate + CoA + H+  (cytosol)
   Genes: WP_057903600.1

4. 2-isopropylmalate hydratase, EC 4.2.1.33
   2-Isopropylmaleate + H2O <-> 3-Carboxy-3-hydroxy-4-methylpentanoate  (cytosol)
   Genes: WP_057903597.1 and WP_057904788.1

5. Valine transaminase, EC 2.6.1.6
   2-Oxoglutarate + L-Valine <-> 3-Methyl-2-oxobutanoate + L-Glutamate  (cytosol)
   Genes: WP_057904178.1

6. Isoleucine transaminase, EC 2.6.1.42
   2-Oxoglutarate + L-Isoleucine <-> (S)-3-Methyl-2-oxopentanoate + L-Glutamate  (cytosol)
   Genes: WP_057904178.1

7. Leucine transaminase, EC 2.6.1.67
   2-Oxoglutarate + L-Leucine <-> 4-Methyl-2-oxopentanoate + L-Glutamate  (cytosol)
   Genes: WP_057904178.1

8. 3-isopropylmalate dehydrogenase, EC 1.1.1.85
   3-Carboxy-2-hydroxy-4-methylpentanoate + NAD+ -> 3-Carboxy-4-methyl-2-oxopentanoate + H+ + NADH  (cytosol)
   Genes: WP_057903599.1

9. 2-Oxo-4-methyl-3-carboxypentanoate decarboxylation, EC 1.1.1.85
   3-Carboxy-4-methyl-2-oxopentanoate + H+ -> 4-Methyl-2-oxopentanoate + CO2  (cytosol)
   Genes: WP_057903599.1 (can also be spontaneous)

10. 3-isopropylmalate dehydratase, EC 4.2.1.33
   3-Carboxy-2-hydroxy-4-methylpentanoate <-> 2-Isopropylmaleate + H2O  (cytosol)
   Genes: WP_057903597.1 and WP_057904788.1

11. L-threonine deaminase, EC 4.3.1.19
   L-Threonine -> 2-Oxobutanoate + Ammonium  (cytosol)
   Genes: WP_057904153.1

12. 2-aceto-2-hydroxybutanoate synthase, EC 2.2.1.6
   2-Oxobutanoate + H+ + Pyruvate -> (S)-2-Aceto-2-hydroxybutanoate + CO2  (cytosol)
   Genes: WP_057904150.1 and WP_057904151.1

13. Ketol-acid reductoisomerase (2-Acetolactate), EC 1.1.1.86
   (S)-2-Aceto-2-hydroxybutanoate + H+ + NADPH <-> (R)-2,3-Dihydroxy-3-methylpentanoate + NADP+  (cytosol)
   Genes: WP_057904152.1

14. Dihydroxy-acid dehydratase (2,3-dihydroxy-3-methylpentanoate), EC 4.2.1.9
   (R)-2,3-Dihydroxy-3-methylpentanoate -> (S)-3-Methyl-2-oxopentanoate + H2O  (cytosol)
   Genes: WP_057904148.1 or WP_057904455.1

Genes: WP_057904150.1, WP_057904151.1, WP_057904148.1, WP_057904455.1, WP_057904178.1, WP_057903599.1, WP_057903597.1, WP_057904788.1, WP_057903600.1, WP_057904152.1, WP_057904153.1